Organism: Punica granatum
Source: MapMan bin assignment (PLAZA 5.0)

Genes assigned to this bin (1):
- PGR044G0912

MapMan bin: Photosynthesis > photophosphorylation > chlororespiration > NADH dehydrogenase-like (NDH) complex > electron donor-binding subcomplex E > component NdhU
Identifier: 1.1.8.1.5.3
Parent bin: Photosynthesis > photophosphorylation > chlororespiration > NADH dehydrogenase-like (NDH) complex > electron donor-binding subcomplex E
